EMBL GEMs Chryseobacterium frigidisoli DSM 26000: Valine, leucine, and isoleucine metabolism
Organism: Chryseobacterium frigidisoli DSM 26000
9 reactions and 4 genes.
The model file names no subsystems; reactions are grouped by the subsystem or pathway that their identifiers have in BiGG, VMH, KEGG or MetaCyc, so a group may be only a fragment of its pathway.

- H2O + (S)-3-Hydroxyisobutyryl-CoA => CoA + H+ + 3-Hydroxy-2-methylpropanoate in the cytosol. 3-hydroxyisobutyryl-CoA hydrolase (EC 3.1.2.4), no gene assigned.
- O2 + 2 Isobutyryl-CoA => 2 H2O + 2 2-Methylprop-2-enoyl-CoA in the cytosol. Acyl CoA dehydrogenase  isobutyryl CoA (EC 1.3.99.2), encoded by WP_090078237.1 or WP_090078840.1.
- 2-Oxoglutarate + L-Isoleucine <=> (S)-3-Methyl-2-oxopentanoate + L-Glutamate in the cytosol. Isoleucine transaminase (EC 2.6.1.42), encoded by WP_090078470.1.
- 2-Oxoglutarate + L-Leucine <=> 4-Methyl-2-oxopentanoate + L-Glutamate in the cytosol. Leucine transaminase (EC 2.6.1.67), encoded by WP_090078470.1.
- 2-Oxoglutarate + L-Valine <=> 3-Methyl-2-oxobutanoate + L-Glutamate in the cytosol. Valine transaminase (EC 2.6.1.6), encoded by WP_090078470.1.
- L-Threonine => 2-Oxobutanoate + Ammonium in the cytosol. L-threonine deaminase (EC 4.3.1.19), encoded by WP_090081830.1.
- 2-Oxobutanoate + H+ + Pyruvate => (S)-2-Aceto-2-hydroxybutanoate + CO2 in the cytosol. 2-aceto-2-hydroxybutanoate synthase (EC 2.2.1.6), no gene assigned.
- (S)-2-Aceto-2-hydroxybutanoate + H+ + NADPH <=> (R)-2,3-Dihydroxy-3-methylpentanoate + NADP+ in the cytosol. Ketol-acid reductoisomerase (2-Acetolactate) (EC 1.1.1.86), no gene assigned.
- (R)-2,3-Dihydroxy-3-methylpentanoate => (S)-3-Methyl-2-oxopentanoate + H2O in the cytosol. Dihydroxy-acid dehydratase (2,3-dihydroxy-3-methylpentanoate) (EC 4.2.1.9), no gene assigned.